Peroxisome - Phlebotomus papatasi
KEGG pathway ppap04146
Organism: Phlebotomus papatasi (Eukaryotes > Animals > Insects > Diptera)
Derived from the reference map by orthology, which does not show that the pathway is active here.
Only part of this genome's gene assignments is listed here.
Class: Cellular Processes > Transport and catabolism

[Interactions and regulation (reference wiring, genes placed by orthology)]
* Pex1 is linked to Pex6 (relation type not given).
* Pex7 is linked to Pex5 (relation type not given).
* Pex5 is linked to Pex14 (relation type not given).
* Pex13 is linked to Pex14 (relation type not given).

[Genes]
* 129799720: isocitrate dehydrogenase [NADP], mitochondrial-like [K00031; EC 1.1.1.42]
* 129800257: xanthine dehydrogenase-like [K00106; EC 1.17.1.4, 1.17.3.2]
* 129804238: uncharacterized protein LOC129804238 isoform X1 [K00106; EC 1.17.1.4, 1.17.3.2]
* 129807471: xanthine dehydrogenase-like [K00106; EC 1.17.1.4, 1.17.3.2]
* Daao1 (129805473): D-aspartate oxidase [K00272; EC 1.4.3.1]
* Daao2 (129805403): D-amino-acid oxidase [K00273; EC 1.4.3.3]
* CRAT (129805849): carnitine O-acetyltransferase [K00624; EC 2.3.1.7]
* Dhap-at (129798907): glyceronephosphate O-acyltransferase [K00649; EC 2.3.1.42]
* Agps (129807411): alkyldihydroxyacetonephosphate synthase [K00803; EC 2.5.1.26]
* 129808047: mevalonate kinase [K00869; EC 2.7.1.36]
* 129806195: hydroxymethylglutaryl-CoA lyase [K01640; EC 4.1.3.4]
* Amacr (129807437): alpha-methylacyl-CoA racemase [K01796; EC 5.1.99.4]
* Sod2 (129803695): superoxide dismutase, Fe-Mn family [K04564; EC 1.15.1.1]
* Sod3 (129802513): uncharacterized protein LOC129802513 [K04565; EC 1.15.1.1]
* ABCD (129808760): ATP-binding cassette, subfamily D (ALD), member 2 [K05676; EC 7.6.2.4]
* Pmp70 (129807356): ATP-binding cassette, subfamily D (ALD), member 3 [K05677; EC 7.6.2.4]
* 129799658: carnitine O-octanoyltransferase [K05940; EC 2.3.1.137]
* Pex2 (129801262): peroxin-2 [K06664; EC 2.3.2.27, 2.3.2.36]
* ScpX (129806262): sterol carrier protein 2 [K08764; EC 2.3.1.176]
* 129801033: dehydrogenase/reductase SDR family member 4-like [K11147; EC 1.1.-.-]
* Prx5 (129799080): peroxiredoxin 5 [K11187; EC 1.11.1.24]
* 129800361: uncharacterized protein LOC129800361 [K11517; EC 1.1.3.15]
* 129800368: uncharacterized protein LOC129800368 [K11517; EC 1.1.3.15]
* Hacl (129799177): 2-hydroxyacyl-CoA lyase [K12261; EC 4.1.2.63]
* Mfe2 (129802906): (3R)-3-hydroxyacyl-CoA dehydrogenase / 3a,7a,12a-trihydroxy-5b-cholest-24-enoyl-CoA hydratase / enoyl-CoA hydratase 2 [K12405; EC 1.1.1.-, 4.2.1.107, 4.2.1.119]
* 129807665: delta(3,5)-Delta(2,4)-dienoyl-CoA isomerase, mitochondrial-like [K12663; EC 5.3.3.21]
* 129807663: phosphomevalonate kinase [K13273; EC 2.7.4.2]
* 129808710: peroxiredoxin 1-like [K13279; EC 1.11.1.24]
* Pex16 (129807690): peroxin-16 [K13335]
* Pex3 (129797924): peroxin-3 [K13336]
* Pex19 (129801575): peroxin-19 [K13337]
* Pex1 (129803497): peroxin-1 [K13338; EC 3.6.4.-]
* Pex6 (129802980): peroxin-6 [K13339; EC 3.6.4.-]
* Pex7 (129800464): peroxin-7 [K13341]
* Pex5 (129804973): peroxin-5 [K13342]
* Pex14 (129804842): peroxin-14 [K13343]
* Pex13 (129802193): peroxin-13 [K13344]
* Pex12 (129803673): peroxin-12 [K13345]
* Pex10 (129798082): peroxin-10 [K13346; EC 2.3.2.27]
* 129804791: peroxisomal membrane protein 2 [K13347]
* 129805251: uncharacterized protein LOC129805251 [K13349]
* Pex11ab (129800510): peroxin-11B [K13352]
* Pex11c (129798536): peroxin-11C [K13353]
* PMP34 (129800592): solute carrier family 25 (peroxisomal adenine nucleotide transporter), member 17 [K13354]
* 129805447: acyl-coenzyme A diphosphatase NUDT19, mitochondrial [K13355; EC 3.6.1.77]
